A KEGG organism pathway
Organism: Uruburuella testudinis (Prokaryotes > Bacteria > Betaproteobacteria > Uruburuella)
The steps and any description are KEGG's general ones. This genome's genes are matched to them by orthology.
Only part of this genome's gene assignments is listed here.

## Reaction sequence 1
1. L-Glutamate => N-Acetyl-L-glutamate. Acetyl-CoA + L-Glutamate <=> CoA + N-Acetyl-L-glutamate (R00259, EC 2.3.1.1). Catalysed by glutamate N-acetyltransferase / amino-acid N-acetyltransferase: argJ (LVJ83_12520); amino-acid N-acetyltransferase: argA (LVJ83_02360).
2. N-Acetyl-L-glutamate => N-Acetyl-L-glutamate 5-phosphate. ATP + N-Acetyl-L-glutamate <=> ADP + N-Acetyl-L-glutamate 5-phosphate (R02649, EC 2.7.2.8). Catalysed by acetylglutamate kinase: argB (LVJ83_05915).
3. N-Acetyl-L-glutamate 5-phosphate => N-Acetyl-L-glutamate 5-semialdehyde. N-Acetyl-L-glutamate 5-semialdehyde + Orthophosphate + NADP+ <=> N-Acetyl-L-glutamate 5-phosphate + NADPH + H+ (R03443, EC 1.2.1.38). Catalysed by N-acetyl-gamma-glutamyl-phosphate reductase: argC (LVJ83_09265).
4. N-Acetyl-L-glutamate 5-semialdehyde => N-Acetylornithine. N-Acetylornithine + 2-Oxoglutarate <=> N-Acetyl-L-glutamate 5-semialdehyde + L-Glutamate (R02283, EC 2.6.1.11). Catalysed by acetylornithine/N-succinyldiaminopimelate aminotransferase: LVJ83_05920.
5. N-Acetylornithine => L-Ornithine. N-Acetylornithine + H2O <=> Acetate + L-Ornithine (R00669, EC 3.5.1.16). Catalysed by acetylornithine deacetylase: argE (LVJ83_01315). Alternatively: N-Acetylornithine + L-Glutamate <=> L-Ornithine + N-Acetyl-L-glutamate (R02282, EC 2.3.1.35). Catalysed by glutamate N-acetyltransferase / amino-acid N-acetyltransferase: argJ.

## Reaction sequence 2
1. Carbamoyl phosphate + L-Ornithine => L-Citrulline. Carbamoyl phosphate + L-Ornithine <=> Orthophosphate + L-Citrulline (R01398, EC 2.1.3.3). Catalysed by ornithine carbamoyltransferase: LVJ83_11490.
2. L-Citrulline + L-Aspartate => N-(L-Arginino)succinate. ATP + L-Citrulline + L-Aspartate <=> AMP + Diphosphate + N-(L-Arginino)succinate (R01954, EC 6.3.4.5). Catalysed by argininosuccinate synthase: argG (LVJ83_03365).
3. N-(L-Arginino)succinate => L-Arginine + Fumarate. N-(L-Arginino)succinate <=> Fumarate + L-Arginine (R01086, EC 4.3.2.1). Catalysed by argininosuccinate lyase: argH (LVJ83_07535).

## Reaction sequence 3 (genes listed for only part of it)
1. Ammonia => L-Glutamine. ATP + L-Glutamate + Ammonia <=> ADP + Orthophosphate + L-Glutamine (R00253, EC 6.3.1.2). Catalysed by glutamine synthetase: glnA (LVJ83_12035).
2. L-Glutamine => Carbamoyl phosphate. 2 ATP + L-Glutamine + HCO3- + H2O <=> 2 ADP + Orthophosphate + L-Glutamate + Carbamoyl phosphate (R00575, EC 6.3.5.5). Catalysed by carbamoyl-phosphate synthase large subunit: LVJ83_02545, carB (LVJ83_12360); carbamoyl-phosphate synthase small subunit: carA (LVJ83_12390).
3. Carbamoyl phosphate => L-Citrulline. Reaction R01398 (LVJ83_11490), as in step 1 of reaction sequence 2.
4. L-Citrulline => N-(L-Arginino)succinate. Reaction R01954 (argG), as in step 2 of reaction sequence 2.
5. N-(L-Arginino)succinate => L-Arginine. Reaction R01086 (argH), as in step 3 of reaction sequence 2.
6. L-Arginine => CO2 + Ammonia. Reaction R13308.

## Further reactions
- N-Acetyl-L-citrulline => L-Citrulline. N-Acetyl-L-citrulline + H2O <=> Acetate + L-Citrulline (R09107, EC 3.5.1.16). Catalysed by acetylornithine deacetylase: argE.
- L-Glutamate <=> Ammonia. L-Glutamate + NADP+ + H2O <=> 2-Oxoglutarate + Ammonia + NADPH + H+ (R00248, EC 1.4.1.4). Catalysed by glutamate dehydrogenase (NADP+): gdhA (LVJ83_04025).
- L-Glutamine => Ammonia. L-Glutamine + H2O <=> L-Glutamate + Ammonia (R00256, EC 6.3.5.5). Catalysed by carbamoyl-phosphate synthase large subunit: LVJ83_02545, carB; carbamoyl-phosphate synthase small subunit: carA.
- Urea => Ammonia + HCO3-. Urea + 2 H2O <=> HCO3- + 2 Ammonia (R13420, EC 3.5.1.5). Catalysed by urease subunit alpha: ureC (LVJ83_00955); urease subunit gamma: ureA (LVJ83_00965).
- 2-Oxoglutarate => L-Glutamate. L-Aspartate + 2-Oxoglutarate <=> Oxaloacetate + L-Glutamate (R00355, EC 2.6.1.1). Catalysed by aspartate aminotransferase: LVJ83_07465.

Name of this pathway: Arginine biosynthesis - Uruburuella testudinis
KEGG pathway ute00220
Class: Metabolism > Amino acid metabolism

## Modules complete in this genome
- Ornithine biosynthesis, glutamate => ornithine (M00028)
- Arginine biosynthesis, ornithine => arginine (M00844)
